L-methionine biosynthesis via de novo pathway in Roseovarius albus

Class: Amino-acid biosynthesis. Proteins placed by automatic annotation (unreviewed entries).

Sub-pathway: L-homocysteine from O-succinyl-L-homoserine
Step 1 of 1. Genes: metZ (ROA7450_00771, A0A1X6YJI4)
  O-succinyl-L-homoserine + hydrogen sulfide = L-homocysteine + succinate [RHEA:27826]

Sub-pathway: L-homoserine from L-aspartate
Step 1 of 3: aspartate kinase (EC 2.7.2.4). Genes: ask (ROA7450_00237, A0A1X6Y8S4)
  L-aspartate + ATP = 4-phospho-L-aspartate + ADP [RHEA:23776]
Step 2 of 3: aspartate-semialdehyde dehydrogenase (EC 1.2.1.11). Genes: asd2 (ROA7450_01442, A0A1X6YVS4)
  L-aspartate 4-semialdehyde + phosphate + NADP(+) = 4-phospho-L-aspartate + NADPH + H(+) [RHEA:24284]

Sub-pathway: O-acetyl-L-homoserine from L-homoserine
Step 1 of 1: homoserine O-acetyltransferase (EC 2.3.1.31). Genes: metA (ROA7450_01693, A0A1X6Z1M7)
  L-homoserine + acetyl-CoA = O-acetyl-L-homoserine + CoA [RHEA:13701]

Not placed at a step:
Other members. Genes: hom (ROA7450_00364, A0A1X6YAS7)
